Glyoxylate cycle in Chromohalobacter marismortui

Class: Carbohydrate metabolism. Proteins placed by automatic annotation (unreviewed entries).

Sub-pathway: (S)-malate from isocitrate
Step 2 of 2: malate synthase (EC 2.3.3.9). Genes: glcB (C8E00_11129, A0A4V6Q3Z9)
  glyoxylate + acetyl-CoA + H2O = (S)-malate + CoA + H(+) [RHEA:18181]
